# Cell wall organisation > hemicellulose > xylan > modification and degradation > glucuronoxylan 4-O-methyltransferase

Organism: Lonicera japonica
Source: MapMan bin assignment (PLAZA 5.0)

Genes assigned to this bin (2):
- Lj5P270T59
- Lj9P297T19

Identifier: 21.2.2.2.3
Parent bin: Cell wall organisation > hemicellulose > xylan > modification and degradation
